Organism: Sideroxyarcus emersonii MIZ01, genome GCF_021654335.1 (Betaproteobacteria); 8 of 12 orthologous groups of one pathway present.

- MetL1, Aspartate kinase (COG0527; EC 2.7.2.4): L6418_RS06360 (WP_237248634.1, 410 aa)
- Asd, Aspartate-semialdehyde dehydrogenase (COG0136; EC 1.2.1.11): L6418_RS09165 (WP_237246622.1, 367 aa)
- DapA, 4-hydroxy-tetrahydrodipicolinate synthase (COG0329; EC 4.3.3.7): L6418_RS09955 (WP_237246769.1, 291 aa)
- DapB, 4-hydroxy-tetrahydrodipicolinate reductase (COG0289; EC 1.17.1.8): L6418_RS04825 (WP_237248341.1, 267 aa)
- DapD, Tetrahydrodipicolinate N-succinyltransferase (COG2171; EC 2.3.1.117): L6418_RS06075 (WP_237248581.1, 273 aa)
- DapF, Diaminopimelate epimerase (COG0253; EC 5.1.1.7): L6418_RS00605 (WP_237247550.1, 276 aa)
- LysA, Diaminopimelate decarboxylase (COG0019; EC 4.1.1.20): L6418_RS01860 (WP_237247785.1, 415 aa)
- LysX, LysW-2-aminoadipate ligase (COG0189; EC 6.3.2.43): L6418_RS07940 (WP_237246385.1, 414 aa), L6418_RS11040 (WP_237246975.1, 427 aa)
Not found in this genome: AbgB (COG1473), ARO8 (COG1167), Lys2b (COG3320), Saccharopine reductase (COG1748)

Pathway or system: Lysine biosynthesis.
